Organism: Rhizobium subbaraonis. Proteins placed by automatic annotation (unreviewed entries).

Other members. Genes: lspA (SAMN05892877_112108, A0A285UU27), lspA (SAMN05892877_113145, A0A285UU28), lspA (SAMN05892877_12466, A0A285UYG4), lspA (SAMN05892877_1478, A0A285V5H3)

Pathway: lipoprotein biosynthesis (signal peptide cleavage) (protein modification) in Rhizobium subbaraonis.
